Selenocompound metabolism - Abyssicoccus albus
KEGG pathway sbac00450
Organism: Abyssicoccus albus (Prokaryotes > Bacteria > Bacilli > Abyssicoccus)
Projected from a reference pathway through KEGG orthologs, so not all of it need apply to this organism.
Class: Metabolism > Metabolism of other amino acids

[Reactions]
* L-Selenocysteine => L-Alanine + Hydrogen selenide. L-Selenocysteine + Reduced acceptor <=> Hydrogen selenide + L-Alanine + Acceptor (R03599, EC 4.4.1.16). Catalysed by cysteine desulfurase / selenocysteine lyase: BVH56_06815.
* L-Selenocystathionine => Selenohomocysteine. L-Selenocystathionine + H2O <=> Selenohomocysteine + Ammonia + Pyruvate (R04941, EC 4.4.1.13). Catalysed by cysteine-S-conjugate beta-lyase: BVH56_06045.
* L-Selenomethionine => Selenomethionyl-tRNA(Met). ATP + L-Selenomethionine + tRNA(Met) <=> AMP + Diphosphate + Selenomethionyl-tRNA(Met) (R04773, EC 6.1.1.10). Catalysed by methionyl-tRNA synthetase: BVH56_08535.
* Selenite => Hydrogen selenide. Hydrogen selenide + 3 NADP+ + 3 H2O <=> Selenite + 3 NADPH + 5 H+ (R03596, EC 1.8.1.9). Catalysed by thioredoxin reductase (NADPH): BVH56_07055.
* Methylselenic acid => Methaneselenol. 2 NADPH + 2 H+ + Methylselenic acid <=> 2 NADP+ + 2 H2O + Methaneselenol (R09372, EC 1.8.1.9). Catalysed by thioredoxin reductase (NADPH): BVH56_07055.
